Pentose phosphate pathway in Caballeronia telluris

Class: Carbohydrate degradation. Proteins placed by automatic annotation (unreviewed entries).

Sub-pathway: D-ribose 5-phosphate from D-ribulose 5-phosphate (non-oxidative stage)
Step 1 of 1: ribose-5-phosphate isomerase (EC 5.3.1.6). Genes: rpiA (AWB66_04303, A0A158JJH3)
  aldehydo-D-ribose 5-phosphate = D-ribulose 5-phosphate [RHEA:14657]

Sub-pathway: D-glyceraldehyde 3-phosphate and beta-D-fructose 6-phosphate from D-ribose 5-phosphate and D-xylulose 5-phosphate (non-oxidative stage)
Step 2 of 3: transaldolase (EC 2.2.1.2). Genes: tal (AWB66_00811, A0A158FDR1), tal (AWB66_05846, A0A158KBI1)
  D-sedoheptulose 7-phosphate + D-glyceraldehyde 3-phosphate = D-erythrose 4-phosphate + beta-D-fructose 6-phosphate [RHEA:17053]

Sub-pathway: D-ribulose 5-phosphate from D-glucose 6-phosphate (oxidative stage)
Step 1 of 3: glucose-6-phosphate dehydrogenase (NADP(+)) (EC 1.1.1.49); glucose-6-phosphate dehydrogenase [NAD(P)(+)] (EC 1.1.1.363). Genes: zwf (AWB66_00077, A0A158EPD8), zwf (AWB66_00885, A0A158FFH6), zwf (AWB66_01405, A0A158FZW0)
  D-glucose 6-phosphate + NADP(+) = 6-phospho-D-glucono-1,5-lactone + NADPH + H(+) [RHEA:15841]
Step 2 of 3: 6-phosphogluconolactonase (EC 3.1.1.31). Genes: pgl (AWB66_00884, A0A158FH07)
  6-phospho-D-glucono-1,5-lactone + H2O = 6-phospho-D-gluconate + H(+) [RHEA:12556]
Step 3 of 3: phosphogluconate dehydrogenase (NADP(+)-dependent, decarboxylating) (EC 1.1.1.44). Genes: AWB66_05514 (A0A158K724)
  6-phospho-D-gluconate + NADP(+) = D-ribulose 5-phosphate + CO2 + NADPH [RHEA:10116]

Not placed at a step:
Other members. Genes: AWB66_02244 (A0A158HEG0)
